MapMan bin: Coenzyme metabolism > iron-sulfur cluster assembly machinery > plastidial SUF system > assembly phase
Species: Dioscorea dumetorum
Database: MapMan bin assignment (PLAZA 5.0)
Identifier: 7.11.1.1
Parent bin: Coenzyme metabolism > iron-sulfur cluster assembly machinery > plastidial SUF system
Child terms with annotated genes: Coenzyme metabolism > iron-sulfur cluster assembly machinery > plastidial SUF system > assembly phase > SUF-BCD scaffold complex (4); Coenzyme metabolism > iron-sulfur cluster assembly machinery > plastidial SUF system > assembly phase > SUF-SE sulfur transfer complex (6)

Coenzyme metabolism > iron-sulfur cluster assembly machinery > plastidial SUF system > assembly phase > SUF-BCD scaffold complex (4):
- DDU059G0006
- DDU332G0007
- DDU689G0158
- DDU743G0082

Coenzyme metabolism > iron-sulfur cluster assembly machinery > plastidial SUF system > assembly phase > SUF-SE sulfur transfer complex (6):
DDU477G0003, DDU273G0053, DDU556G0378, DDU475G0017, DDU330G0028, DDU704G0002
